Organism: Vibrio ruber DSM 16370. Proteins placed by automatic annotation (unreviewed entries).

Member: anhydro-N-acetylmuramic acid kinase (EC 2.7.1.170). Genes: anmK (VR7878_00513, A0A1R4LBS3)
  1,6-anhydro-N-acetyl-beta-muramate + ATP + H2O = N-acetyl-D-muramate 6-phosphate + ADP + H(+) [RHEA:24952]
Member: N-acetylmuramic acid 6-phosphate etherase (EC 4.2.1.126). Genes: murQ (VR7878_00514, A0A1R4LB93)
  N-acetyl-D-muramate 6-phosphate + H2O = N-acetyl-D-glucosamine 6-phosphate + (R)-lactate [RHEA:26410]
Member: UDP-N-acetylmuramate L-alanyl-gamma-D-glutamyl-meso-2,6-diaminoheptanedioate ligase (EC 6.3.2.45). Genes: mpl (VR7878_02436, A0A1R4LME1)
  UDP-N-acetyl-alpha-D-muramate + L-alanyl-gamma-D-glutamyl-meso-2,6-diaminopimelate + ATP = UDP-N-acetyl-alpha-D-muramoyl-L-alanyl-gamma-D-glutamyl-meso-2,6-diaminopimelate + ADP + phosphate + H(+) [RHEA:29563]
Other members. Genes: nagZ (VR7878_00512, A0A1R4LB96)

Pathway: peptidoglycan recycling (cell wall biogenesis) in Vibrio ruber DSM 16370.
